MapMan bin: Carbohydrate metabolism > sucrose metabolism > biosynthesis
Species: Physcomitrium patens
Database: MapMan bin assignment (PLAZA 5.0)
Identifier: 3.1.2
Parent bin: Carbohydrate metabolism > sucrose metabolism
Child terms with annotated genes: Carbohydrate metabolism > sucrose metabolism > biosynthesis > cytosolic triose-phosphate isomerase (1); Carbohydrate metabolism > sucrose metabolism > biosynthesis > cytosolic fructose-bisphosphate aldolase (4); Carbohydrate metabolism > sucrose metabolism > biosynthesis > cytosolic fructose-1,6-bisphosphatase (2); Carbohydrate metabolism > sucrose metabolism > biosynthesis > cytosolic phosphoglucose isomerase (4); Carbohydrate metabolism > sucrose metabolism > biosynthesis > cytosolic phosphoglucomutase (2); Carbohydrate metabolism > sucrose metabolism > biosynthesis > cytosolic UDP-glucose pyrophosphorylase (3); Carbohydrate metabolism > sucrose metabolism > biosynthesis > sucrose-phosphate synthase (2); Carbohydrate metabolism > sucrose metabolism > biosynthesis > sucrose-phosphate phosphatase (5)

Carbohydrate metabolism > sucrose metabolism > biosynthesis > cytosolic triose-phosphate isomerase (1):
- LOC112295250 (triosephosphate isomerase, cytosolic)

Carbohydrate metabolism > sucrose metabolism > biosynthesis > cytosolic fructose-bisphosphate aldolase (4):
LOC112288223 LOC112286803 LOC112292683 LOC112278816

Carbohydrate metabolism > sucrose metabolism > biosynthesis > cytosolic fructose-1,6-bisphosphatase (2):
LOC112279272, LOC112290176

Carbohydrate metabolism > sucrose metabolism > biosynthesis > cytosolic phosphoglucose isomerase (4):
- Pp3c6_18070
- LOC112293715 (glucose-6-phosphate isomerase, cytosolic)
- LOC112277588 (glucose-6-phosphate isomerase, cytosolic)
- LOC112282436 (glucose-6-phosphate isomerase, cytosolic)

Carbohydrate metabolism > sucrose metabolism > biosynthesis > cytosolic phosphoglucomutase (2):
LOC112277516 LOC112293410

Carbohydrate metabolism > sucrose metabolism > biosynthesis > cytosolic UDP-glucose pyrophosphorylase (3):
LOC112290168, LOC112288713, LOC112275992

Carbohydrate metabolism > sucrose metabolism > biosynthesis > sucrose-phosphate synthase (2):
- LOC112292429 (putative sucrose-phosphate synthase 2)
- LOC112286574 (putative sucrose-phosphate synthase 2)

Carbohydrate metabolism > sucrose metabolism > biosynthesis > sucrose-phosphate phosphatase (5):
- LOC112275244 (putative sucrose-phosphatase 2)
- LOC112276303 (sucrose-phosphatase 1)
- LOC112287275 (sucrose-phosphatase 2)
- LOC112291548 (sucrose-phosphatase 2)
- Pp3c19_6350
